Organism: Kriegella aquimaris. Proteins placed by automatic annotation (unreviewed entries).

Sub-pathway: GDP-L-fucose from GDP-alpha-D-mannose
Step 2 of 2: GDP-L-fucose synthase (EC 1.1.1.271). Genes: fcl (SAMN04488514_101682, A0A1G9JRW3)
  GDP-beta-L-fucose + NADP(+) = GDP-4-dehydro-alpha-D-rhamnose + NADPH + H(+) [RHEA:18885]

Pathway: GDP-L-fucose biosynthesis via de novo pathway (nucleotide-sugar biosynthesis) in Kriegella aquimaris.
